D-gluconate degradation in Bipolaris zeicola 26-R-13

Class: Carbohydrate acid metabolism. Proteins placed by automatic annotation (unreviewed entries).

Member: gluconokinase (EC 2.7.1.12). Genes: COCCADRAFT_8857 (W6XT65), COCCADRAFT_101651 (W6Y003)
  D-gluconate + ATP = 6-phospho-D-gluconate + ADP + H(+) [RHEA:19433]
